TRNA-queuosine biosynthesis in Bacillus safensis

Class: tRNA modification. Proteins placed by automatic annotation (unreviewed entries).

Member: preQ1 synthase (EC 1.7.1.13). Genes: queF (FX981_00209, A0A0M2EDU5)
  7-aminomethyl-7-carbaguanine + 2 NADP(+) = 7-cyano-7-carbaguanine + 2 NADPH + 3 H(+) [RHEA:13409]
Member: tRNA-guanosine(34) preQ1 transglycosylase (EC 2.4.2.29). Genes: tgt (FX981_02877, A0A5C0WK67)
  7-aminomethyl-7-carbaguanine + guanosine(34) in tRNA = 7-aminomethyl-7-carbaguanosine(34) in tRNA + guanine [RHEA:24104]
Member: S-adenosylmethionine:tRNA ribosyltransferase-isomerase (EC 2.4.99.17). Genes: queA (FX981_02876, A0A0M2EHV8)
  7-aminomethyl-7-carbaguanosine(34) in tRNA + S-adenosyl-L-methionine = epoxyqueuosine(34) in tRNA + adenine + L-methionine + 2 H(+) [RHEA:32155]
